Peptidoglycan biosynthesis in Caballeronia zhejiangensis

Class: Cell wall biogenesis. Proteins placed by automatic annotation (unreviewed entries).

Member: D-alanine--D-alanine ligase (EC 6.3.2.4). Genes: ddl (BG60_31960, A0A656QKE9)
  2 D-alanine + ATP = D-alanyl-D-alanine + ADP + phosphate + H(+) [RHEA:11224]
Member: UDP-N-acetylmuramate dehydrogenase (EC 1.3.1.98). Genes: murB (BG60_32775, A0A656QLI8)
  UDP-N-acetyl-alpha-D-muramate + NADP(+) = UDP-N-acetyl-3-O-(1-carboxyvinyl)-alpha-D-glucosamine + NADPH + H(+) [RHEA:12248]
Member: glutamate racemase (EC 5.1.1.3). Genes: murI (BG60_05525, A0A656QH05)
  L-glutamate = D-glutamate [RHEA:12813]
Member: UDP-N-acetylmuramoyl-L-alanine--D-glutamate ligase (EC 6.3.2.9). Genes: murD (BG60_31940, A0A656QM85)
  UDP-N-acetyl-alpha-D-muramoyl-L-alanine + D-glutamate + ATP = UDP-N-acetyl-alpha-D-muramoyl-L-alanyl-D-glutamate + ADP + phosphate + H(+) [RHEA:16429]
Member: UDP-N-acetylglucosamine 1-carboxyvinyltransferase (EC 2.5.1.7). Genes: murA (BG60_16060, A0A656QCT2)
  phosphoenolpyruvate + UDP-N-acetyl-alpha-D-glucosamine = UDP-N-acetyl-3-O-(1-carboxyvinyl)-alpha-D-glucosamine + phosphate [RHEA:18681]
Member: UDP-N-acetylmuramate--L-alanine ligase (EC 6.3.2.8). Genes: murC (BG60_31955, A0A656QMW5)
  UDP-N-acetyl-alpha-D-muramate + L-alanine + ATP = UDP-N-acetyl-alpha-D-muramoyl-L-alanine + ADP + phosphate + H(+) [RHEA:23372]
Member: UDP-N-acetylmuramoyl-L-alanyl-D-glutamate--2,6-diaminopimelate ligase (EC 6.3.2.13). Genes: murE (BG60_31925, A0A656QPG3)
  UDP-N-acetyl-alpha-D-muramoyl-L-alanyl-D-glutamate + meso-2,6-diaminopimelate + ATP = UDP-N-acetyl-alpha-D-muramoyl-L-alanyl-gamma-D-glutamyl-meso-2,6-diaminopimelate + ADP + phosphate + H(+) [RHEA:23676]
Member: peptidoglycan glycosyltransferase (EC 2.4.99.28). Genes: BG60_22615 (A0A656QB58), BG60_15895 (A0A656QCQ6), mtgA (BG60_32235, A0A656QKJ6), ftsW (BG60_31945, A0A656QN56), mrdB (BG60_12250, A0A656QPB2), BG60_00955 (A0A656QW43)
  [GlcNAc-(1->4)-Mur2Ac(oyl-L-Ala-gamma-D-Glu-L-Lys-D-Ala-D-Ala)](n)-di-trans,octa-cis-undecaprenyl diphosphate + beta-D-GlcNAc-(1->4)-Mur2Ac(oyl-L-Ala-gamma-D-Glu-L-Lys-D-Ala-D-Ala)-di-trans,octa-cis-undecaprenyl diphosphate = [GlcNAc-(1->4)-Mur2Ac(oyl-L-Ala-gamma-D-Glu-L-Lys-D-Ala-D-Ala)](n+1)-di-trans,octa-cis-undecaprenyl diphosphate + di-trans,octa-cis-undecaprenyl diphosphate + H(+) [RHEA:23708]
Member: UDP-N-acetylmuramoyl-tripeptide--D-alanyl-D-alanine ligase (EC 6.3.2.10). Genes: murF (BG60_31930, A0A656QQH9)
  D-alanyl-D-alanine + UDP-N-acetyl-alpha-D-muramoyl-L-alanyl-gamma-D-glutamyl-meso-2,6-diaminopimelate + ATP = UDP-N-acetyl-alpha-D-muramoyl-L-alanyl-gamma-D-glutamyl-meso-2,6-diaminopimeloyl-D-alanyl-D-alanine + ADP + phosphate + H(+) [RHEA:28374]
Member: phospho-N-acetylmuramoyl-pentapeptide-transferase (EC 2.7.8.13). Genes: mraY (BG60_31935, A0A656QJE6)
  UDP-N-acetyl-alpha-D-muramoyl-L-alanyl-gamma-D-glutamyl-meso-2,6-diaminopimeloyl-D-alanyl-D-alanine + di-trans,octa-cis-undecaprenyl phosphate = di-trans,octa-cis-undecaprenyl diphospho-N-acetyl-alpha-D-muramoyl-L-alanyl-D-glutamyl-meso-2,6-diaminopimeloyl-D-alanyl-D-alanine + UMP [RHEA:28386]
Member: undecaprenyldiphospho-muramoylpentapeptide beta-N-acetylglucosaminyltransferase (EC 2.4.1.227). Genes: murG (BG60_31950, A0A656QR23)
  di-trans,octa-cis-undecaprenyl diphospho-N-acetyl-alpha-D-muramoyl-L-alanyl-D-glutamyl-meso-2,6-diaminopimeloyl-D-alanyl-D-alanine + UDP-N-acetyl-alpha-D-glucosamine = di-trans,octa-cis-undecaprenyl diphospho-[N-acetyl-alpha-D-glucosaminyl-(1->4)]-N-acetyl-alpha-D-muramoyl-L-alanyl-D-glutamyl-meso-2,6-diaminopimeloyl-D-alanyl-D-alanine + UDP + H(+) [RHEA:31227]
Other members. Genes: ftsI (BG60_30390, A0A656QD62), BG60_17075 (A0A656QG20), ftsI (BG60_31920, A0A656QL38), murJ (BG60_32805, A0A656QNK8), ftsI (BG60_35260, A0A656QPB8), mrdA (BG60_12255, A0A656QPH4), BG60_12915 (A0A656QR55)
